One subsystem of EMBL GEMs Streptacidiphilus rugosus AM 16, a genome-scale metabolic model of Streptacidiphilus rugosus AM 16: 5 reactions and 4 genes.
The model file names no subsystems; reactions are grouped by the subsystem or pathway that their identifiers have in BiGG, VMH, KEGG or MetaCyc, so a group may be only a fragment of its pathway.

1. FMNH2 dependent monooxygenase
   Reduced FMN + O2 + Taurine => Aminoacetaldehyde + FMN + H+ + H2O + Sulfite  (cytosol)
   Genes: WP_084715086.1

2. Aminoacetaldehyde oxidation
   Aminoacetaldehyde + H2O + NAD+ => Glycine + 2 H+ + NADH  (cytosol)
   Genes: WP_037603667.1

3. MSHAMID
   H2O + Bimane conjugated mycothiol (mtb) => 1D-myo-inositol 2-deoxy-D-glucopyranoside + Acetyl-cystine-bimane  (cytosol)
   Genes: WP_051945067.1

4. Mycothiol synthase
   Acetyl-CoA + Cys-1D-myo-inositol 2-deoxy-D-glucopyranoside => CoA + Mycothiol (reduced)  (cytosol)
   Genes: WP_037608484.1

5. Metanesulfonate reductase  NADPH2, EC 1.8.2.2
   3 H2O + 3 NADP+ + Methanethiol <=> 4 H+ + Methanesulfonate + 3 NADPH  (cytosol)

Genes: WP_037603667.1, WP_084715086.1, WP_051945067.1, WP_037608484.1

Subsystem: Sulfur metabolism